One subsystem of YL32 (AGStecher/OMM12-Resource), a genome-scale metabolic model of Enterocloster clostridioformis: 57 reactions and 1 gene.

- H2O + NADP + 2,5-Dioxopentanoate <=> 2 H+ + 2-Oxoglutarate + NADPH in the cytosol. 2,5-dioxopentanoate:NADP+ 5-oxidoreductase (EC 1.2.1.3, 1.1.1.70), encoded by QQR03842_1.
- H2O + NAD + Acetaldehyde => 2 H+ + NADH + Acetate in the cytosol. Acetaldehyde:NAD+ oxidoreductase (EC 1.2.1.3, 1.1.1.70), encoded by QQR03842_1.
- 2 H+ + NADH + beta-Alanine <=> H2O + NAD + 3-Aminopropanal in the cytosol. 3-aminopropanal:NAD+ oxidoreductase (EC 1.2.1.3, 1.1.1.70), encoded by QQR03842_1.
- ATP + CoA + Butyrate => PPi + H+ + AMP + Butyryl-CoA in the cytosol. Butanoate:CoA ligase (AMP-forming) (EC 6.2.1.3), no gene assigned.
- ATP + CoA + Palmitate => PPi + H+ + AMP + Palmitoyl-CoA in the cytosol. Palmitate:CoA ligase (AMP-forming) (EC 6.2.1.3), no gene assigned.
- H2O + NAD + D-Glyceraldehyde => 2 H+ + NADH + Glycerate in the cytosol. D-Glyceraldehyde:NAD+ oxidoreductase (EC 1.2.1.3, 1.1.1.70), encoded by QQR03842_1.
- H2O + NADP + 4-Aminobutanal => 2 H+ + NADPH + GABA in the cytosol. 4-Aminobutyraldehyde:NAD+ oxidoreductase (EC 1.2.1.3, 1.1.1.70), encoded by QQR03842_1.
- H2O + NAD + 4-Aminobutanal => 2 H+ + NADH + GABA in the cytosol. 4-aminobutanal:NAD+ 1-oxidoreductase (EC 1.2.1.3, 1.1.1.70), encoded by QQR03842_1.
- H2O + NAD + Indoleacetaldehyde <=> 2 H+ + NADH + Indoleacetate in the cytosol. Indole-3-acetaldehyde:NAD+ oxidoreductase (EC 1.2.1.3, 1.1.1.70), encoded by QQR03842_1.
- H2O + NAD + 2-Propyn-1-al <=> 2 H+ + NADH + Propynoate in the cytosol. 2-Propyn-1-al:NAD+ oxidoreductase (EC 1.2.1.3, 1.1.1.70), encoded by QQR03842_1.
- 2 H2O + NAD + Glucurone => 3 H+ + NADH + D-Glucarate in the cytosol. D-Glucuronolactone:NAD+ oxidoreductase (EC 1.2.1.3, 1.1.1.70), encoded by QQR03842_1.
- H2O + NAD + 4-Trimethylammoniobutanal <=> 2 H+ + NADH + gamma-butyrobetaine in the cytosol. 4-Trimethylammoniobutanal:NAD+ 1-oxidoreductase (EC 1.2.1.3, 1.1.1.70), encoded by QQR03842_1.
- H2O + NAD + Protocatechuatealdehyde <=> 2 H+ + NADH + Homoprotocatechuate in the cytosol. 3,4-Dihydroxyphenylacetaldehyde:NAD+ oxidoreductase (EC 1.2.1.3, 1.1.1.70), encoded by QQR03842_1.
- H2O + NAD + 3-Oxo-2-methylpropanoate <=> 2 H+ + NADH + Methylmalonate in the cytosol. (S)-Methylmalonate semialdehyde:NAD+ oxidoreductase (EC 1.2.1.3, 1.1.1.70), encoded by QQR03842_1.
- H2O + NAD + Imidazole acetaldehyde <=> 2 H+ + NADH + 4-Imidazoleacetate in the cytosol. Imidazole acetaldehyde:NAD+ oxidoreductase (EC 1.2.1.3, 1.1.1.70), encoded by QQR03842_1.
- H2O + NAD + 3alpha,7alpha-Dihydroxy-5beta-cholestan-26-al <=> 2 H+ + NADH + 3alpha,7alpha-Dihydroxy-5beta-cholestanate in the cytosol. 3alpha,7alpha-Dihydroxy-5beta-cholestan-26-al:NAD+ oxidoreductase (EC 1.2.1.3, 1.1.1.70), encoded by QQR03842_1.
- H2O + NAD + 3,4-Dihydroxymandelaldehyde <=> 2 H+ + NADH + Dihydroxymandelic acid in the cytosol. 3,4-Dihydroxymandelaldehyde:NAD+ oxidoreductase (EC 1.2.1.3, 1.1.1.70), encoded by QQR03842_1.
- H2O + NAD + 3-Methoxy-4-hydroxyphenylglycolaldehyde <=> 2 H+ + NADH + Vanillylmandelic acid in the cytosol. 3-Methoxy-4-hydroxyphenylglycolaldehyde:NAD+ oxidoreductase (EC 1.2.1.3, 1.1.1.70), encoded by QQR03842_1.
- H2O + NAD + 5-Hydroxyindoleacetaldehyde <=> 2 H+ + NADH + 5-Hydroxyindoleacetate in the cytosol. 5-Hydroxyindoleacetaldehyde:NAD+ oxidoreductase (EC 1.2.1.3, 1.1.1.70), encoded by QQR03842_1.
- H2O + NAD + N4-Acetylaminobutanal <=> 2 H+ + NADH + 4-Acetamidobutanoate in the cytosol. N4-Acetylaminobutanal:NAD+ oxidoreductase (EC 1.2.1.3, 1.1.1.70), encoded by QQR03842_1.
- H2O + NAD + 2-Chloroethanal <=> 2 H+ + NADH + Chloroacetic acid in the cytosol. Chloroacetaldehyde:NAD+ oxidoreductase (EC 1.2.1.3, 1.1.1.70), encoded by QQR03842_1.
- H2O + NAD + Perillaldehyde <=> 2 H+ + NADH + Perillic acid in the cytosol. Aldehyde:NAD+ oxidoreductase (EC 1.2.1.3, 1.1.1.70), encoded by QQR03842_1.
- ATP + CoA + fa1 => PPi + AMP + fa1coa in the cytosol. FACOAL140(ISO) (EC 6.2.1.3), no gene assigned.
- ATP + CoA + fa4 => PPi + AMP + fa4coa in the cytosol. FACOAL150(anteiso) (EC 6.2.1.3), no gene assigned.
- ATP + CoA + fa3 => PPi + AMP + fa3coa in the cytosol. FACOAL150(ISO) (EC 6.2.1.3), no gene assigned.
- ATP + CoA + fa6 => PPi + AMP + fa6coa in the cytosol. FACOAL160(ISO) (EC 6.2.1.3), no gene assigned.
- ATP + CoA + fa12 => PPi + AMP + fa12coa in the cytosol. FACOAL170(anteiso) (EC 6.2.1.3), no gene assigned.
- ATP + CoA + fa11 => PPi + AMP + fa11coa in the cytosol. FACOAL170(ISO) (EC 6.2.1.3), no gene assigned.
- ATP + CoA + Myristic acid => PPi + H+ + AMP + Myristoyl-CoA in the cytosol. acyl-coenzyme A ligase (EC 6.2.1.3), no gene assigned.
- ATP [cytosol] + CoA [cytosol] + H+ [extracellular space] + Decanoate [extracellular space] => PPi [cytosol] + 2 H+ [cytosol] + AMP [cytosol] + Decanoyl-CoA [cytosol]. fatty-acid-CoA ligase (decanoate transport via vectoral Co-A coupling) (EC 6.2.1.3), no gene assigned.
- ATP [cytosol] + CoA [cytosol] + H+ [extracellular space] + ddca [extracellular space] => PPi [cytosol] + 2 H+ [cytosol] + AMP [cytosol] + Lauroyl-CoA [cytosol]. fatty-acid-CoA ligase (dodecanoate transport via vectoral Co-A coupling) (EC 6.2.1.3), no gene assigned.
- ATP [cytosol] + CoA [cytosol] + H+ [extracellular space] + Myristic acid [extracellular space] => PPi [cytosol] + 2 H+ [cytosol] + AMP [cytosol] + Myristoyl-CoA [cytosol]. fatty-acid-CoA ligase (tetradecanoate transport via vectoral Co-A coupling) (EC 6.2.1.3), no gene assigned.
- ATP [cytosol] + CoA [cytosol] + H+ [extracellular space] + tetradecenoate [extracellular space] => PPi [cytosol] + H+ [cytosol] + AMP [cytosol] + Tetradecenoyl-CoA [cytosol]. fatty-acid-CoA ligase (tetradecenoate transport via vectoral Co-A coupling) (EC 6.2.1.3), no gene assigned.
- ATP [cytosol] + CoA [cytosol] + H+ [extracellular space] + Palmitate [extracellular space] => PPi [cytosol] + 2 H+ [cytosol] + AMP [cytosol] + Palmitoyl-CoA [cytosol]. fatty-acid-CoA ligase (hexadecanoate transport via vectoral Co-A coupling) (EC 6.2.1.3), no gene assigned.
- ATP [cytosol] + CoA [cytosol] + H+ [extracellular space] + hexadecenoate [extracellular space] => PPi [cytosol] + H+ [cytosol] + AMP [cytosol] + Hexadecenoyl-CoA [cytosol]. fatty-acid-CoA ligase (hexadecenoate transport via vectoral Co-A coupling) (EC 6.2.1.3), no gene assigned.
- ATP [cytosol] + CoA [cytosol] + H+ [extracellular space] + ocdca [extracellular space] => PPi [cytosol] + 2 H+ [cytosol] + AMP [cytosol] + strcoa [cytosol]. fatty-acid-CoA ligase (octadecanoate transport via vectoral Co-A coupling) (EC 6.2.1.3), no gene assigned.
- ATP [cytosol] + CoA [cytosol] + H+ [extracellular space] + octadecenoate [extracellular space] => PPi [cytosol] + H+ [cytosol] + AMP [cytosol] + Octadecenoyl-CoA [cytosol]. fatty-acid-CoA ligase (octadecenoate transport via vectoral Co-A coupling) (EC 6.2.1.3), no gene assigned.
- ATP [cytosol] + CoA [cytosol] + H+ [extracellular space] + Hexanoate [extracellular space] => PPi [cytosol] + 2 H+ [cytosol] + AMP [cytosol] + Hexanoyl-CoA [cytosol]. fatty-acid-CoA ligase (hexanoate transport via vectoral Co-A coupling) (EC 6.2.1.3), no gene assigned.
- ATP [cytosol] + CoA [cytosol] + H+ [extracellular space] + octanoate [extracellular space] => PPi [cytosol] + 2 H+ [cytosol] + AMP [cytosol] + Octanoyl-CoA [cytosol]. fatty-acid-CoA ligase (octanoate transport via vectoral Co-A coupling) (EC 6.2.1.3), no gene assigned.
- ATP + CoA + octadecynoate => PPi + AMP + Octadecynoyl-CoA in the cytosol. fatty-acid--CoA ligase (octadecynoate) (EC 6.2.1.3), no gene assigned.
- ATP + CoA + ocdca => PPi + H+ + AMP + strcoa in the cytosol. acyl-coenzyme A ligase (EC 6.2.1.3), no gene assigned.
- ATP + CoA + ddca => PPi + H+ + AMP + Lauroyl-CoA in the cytosol. acyl-coenzyme A ligase (EC 6.2.1.3), no gene assigned.
- ATP + CoA + Decanoate => PPi + H+ + AMP + Decanoyl-CoA in the cytosol. fatty-acid--CoA ligase (decanoate), peroxisomal (EC 6.2.1.3), no gene assigned.
- H2O + NAD + octanal <=> 2 H+ + NADH + octanoate in the cytosol. 1-octanal dehydrogenase (NAD+) (EC 1.2.1.3, 1.1.1.70), encoded by QQR03842_1.
- ATP + CoA + octanoate => PPi + H+ + AMP + Octanoyl-CoA in the cytosol. octanoyl-CoA ligase (EC 6.2.1.3), no gene assigned.
- H2O + NAD + 1-Octanal <=> 2 H+ + NADH + octanoate in the cytosol. fatty aldehyde dehydrogenase (EC 1.2.1.3, 1.1.1.70), encoded by QQR03842_1.
- ATP + CoA + Fatty acid (Iso-C16:1) <=> PPi + H+ + AMP + Iso-C16:1 CoA in the cytosol. fatty-acid--CoA ligase (Iso-C16:1) (EC 6.2.1.3), no gene assigned.
- ATP + CoA + Fatty acid (Anteiso-C17:1) <=> PPi + H+ + AMP + Anteiso-C17:1 CoA in the cytosol. fatty-acid--CoA ligase (anteiso-C17:1) (EC 6.2.1.3), no gene assigned.
- ATP + CoA + Fatty acid (Iso-C17:1) <=> PPi + H+ + AMP + Iso-C17:1 CoA in the cytosol. fatty-acid--CoA ligase (Iso-C17:1) (EC 6.2.1.3), no gene assigned.
- ATP + CoA + fa1 => PPi + AMP + Iso-C14:0 CoA in the cytosol. fatty-acid--CoA ligase (Iso-C14:0) (EC 6.2.1.3), no gene assigned.
- ATP + CoA + fa4 => PPi + AMP + Anteiso-C15:0 CoA in the cytosol. fatty-acid--CoA ligase (anteiso-C15:0) (EC 6.2.1.3), no gene assigned.
- ATP + CoA + fa3 => PPi + AMP + Iso-C15:0 CoA in the cytosol. fatty-acid--CoA ligase (Iso-C15:0) (EC 6.2.1.3), no gene assigned.
- ATP + CoA + fa6 => PPi + AMP + Iso-C16:0 CoA in the cytosol. fatty-acid--CoA ligase (Iso-C16:0) (EC 6.2.1.3), no gene assigned.
- ATP + CoA + fa11 => PPi + AMP + Iso-C17:0 CoA in the cytosol. fatty-acid--CoA ligase (Iso-C17:0) (EC 6.2.1.3), no gene assigned.
- ATP + CoA + Oleate => PPi + H+ + AMP + cis-octadec-9-enoyl-coa in the cytosol. acyl coa transferase (c18:1(c9)) (EC 6.2.1.3), no gene assigned.
- H2O + NAD + 3-Butyn-1-al <=> 2 H+ + NADH + 3-Butynoate in the cytosol. 3-Butyn-1-al:NAD+ oxidoreductase (EC 1.2.1.3, 1.1.1.70), encoded by QQR03842_1.
- H2O + NAD + 2-Oxopropanal => 2 H+ + Pyruvate + NADH in the cytosol. ALDEHYDE DEHYDROGENASE (EC 1.2.1.3, 1.1.1.70), encoded by QQR03842_1.

Subsystem: ceramide and sphingolipid recycling and degradation (yeast)